MapMan bin: Protein modification > phosphorylation > protein serine/threonine phosphatase superfamily > PPP Fe-Zn-dependent phosphatase families > PPKL-class phosphatase (BSU/BSL)
Species: Actinidia chinensis
Database: MapMan bin assignment (PLAZA 5.0)
Identifier: 18.4.25.1.7
Parent bin: Protein modification > phosphorylation > protein serine/threonine phosphatase superfamily > PPP Fe-Zn-dependent phosphatase families

Genes assigned to this bin (5):
- Actinidia07283
- Actinidia24257
- Actinidia24290
- Actinidia35485
- Actinidia37057
